Organism: Leucobacter insecticola. Proteins placed by automatic annotation (unreviewed entries).

Member: 3-hydroxyacyl-CoA dehydrogenase (EC 1.1.1.35). Genes: G7067_09265 (A0A6G8FJK6)
  a (3S)-3-hydroxyacyl-CoA + NAD(+) = a 3-oxoacyl-CoA + NADH + H(+) [RHEA:22432]

Pathway: fatty acid beta-oxidation (lipid metabolism) in Leucobacter insecticola.
